Urea cycle in Micromonospora aurantiaca ATCC 27029
Subsystem of AGORA2 Micromonospora aurantiaca ATCC 27029, a genome-scale metabolic model of Micromonospora aurantiaca ATCC 27029, version 2.01. It holds 8 reactions and 12 genes.
Reactions are grouped by the subsystem they have in other AGORA2 strains.

- Acetyl-CoA + L-glutamate → N-acetyl-L-glutamate(2-) + CoA + H+ in the cytoplasm. N-acetylglutamate synthase (EC 2.3.1.1), encoded by 644283.3.3511_19.peg.
- N(2)-acetyl-L-ornithine + H2O ⇌ Acetate + Ornithine in the cytoplasm. Acetylornithine deacetylase, reversible (EC 3.5.1.14, 3.5.1.16), encoded by 644283.3.1706_14.peg or 644283.3.3513_8.peg.
- Carbamoyl phosphate + Ornithine ⇌ L-citrulline + H+ + phosphate in the cytoplasm. ornithine carbamoyltransferase (EC 2.1.3.3), encoded by 644283.3.3514_21.peg.
- H+ + Ornithine → CO2 + Putrescine in the cytoplasm. Ornithine Decarboxylase (EC 4.1.1.17), encoded by g.2745.peg.4997 or g.2745.peg.3077 or g.2745.peg.1324.
- S-Adenosylmethioninamine + Putrescine → 5-Methylthioadenosine + H+ + Spermidine in the cytoplasm. Spermidine Synthase (EC 2.5.1.16), encoded by g.2745.peg.1923 or g.2745.peg.5143 or g.2745.peg.479.
- 2-acetamido-5-oxopentanoate + NADP+ + phosphate ⇌ N-acetyl-L-gamma-glutamyl phosphate(3-) + H+ + NADPH in the cytoplasm. N-acetyl-g-glutamyl-phosphate reductase (EC 1.2.1.38), encoded by 644283.3.3512_5.peg.
- L-arginine + H2O → Ornithine + Urea in the cytoplasm. Arginase (EC 3.5.3.1), encoded by g.2745.peg.4247.
- L-Glutamate 5-semialdehyde → 1-Pyrroline-5-carboxylate + H2O + H+ in the cytoplasm. L-Glutamate 5-Semialdehyde Dehydratase (Spontaneous), no gene assigned.